Biotin biosynthesis in Pseudactinotalea HY158

Genome GCF_009660225.1 (Actinomycetota); 3 of 8 orthologous groups present.

- UbiE, Ubiquinone/menaquinone biosynthesis C-methylase UbiE/MenG (COG2226): GCE65_RS05230 (WP_152909593.1, 265 aa), GCE65_RS06510 (WP_153877814.1, 269 aa), GCE65_RS12330 (WP_153878606.1, 250 aa), GCE65_RS14025 (WP_152909703.1, 232 aa)
- CypX, Cytochrome P450 (COG2124; EC 1.14.14.46): GCE65_RS04145 (WP_153877478.1, 381 aa), GCE65_RS12345 (WP_228759942.1, 396 aa)
  a C2-C8-saturated long-chain fatty acyl-[ACP] + 2 reduced [flavodoxin] + 3 O2 = 6-carboxyhexanoyl-[ACP] + a fatty aldehyde + 2 oxidized [flavodoxin] + 3 H2O + 3 H(+)
- BirA2, Biotin-protein ligase (COG0340; EC 6.3.4.15): GCE65_RS04365 (WP_194928825.1, 259 aa)
  biotin + L-lysyl-[protein] + ATP = N(6)-biotinyl-L-lysyl-[protein] + AMP + diphosphate + H(+)
Not found in this genome: BioW (COG1424), BioF (COG0156), BioA (COG0161), BioD (COG0132), BioB (COG0502)
